Organism: Giardia muris. Proteins placed by automatic annotation (unreviewed entries).

Sub-pathway: glutathione from L-cysteine and L-glutamate
Step 1 of 2: glutamate--cysteine ligase (EC 6.3.2.2). Genes: GMRT_13931 (A0A3S7RNF7)
  L-cysteine + L-glutamate + ATP = gamma-L-glutamyl-L-cysteine + ADP + phosphate + H(+) [RHEA:13285]

Not placed at a step:
Other members. Genes: GMRT_14906 (A0A3Q8H2L3)

Pathway: glutathione biosynthesis (sulfur metabolism) in Giardia muris.
